IMP biosynthesis via de novo pathway in Heterotrigona itama

Class: Purine metabolism. Proteins placed by automatic annotation (unreviewed entries).

Sub-pathway: 5-amino-1-(5-phospho-D-ribosyl)imidazole-4-carboxamide from 5-amino-1-(5-phospho-D-ribosyl)imidazole-4-carboxylate
Step 2 of 2: adenylosuccinate lyase (EC 4.3.2.2). Genes: MHI_LOCUS299333 (A0A6V7H362)
  N(6)-(1,2-dicarboxyethyl)-AMP = fumarate + AMP [RHEA:16853]
  (2S)-2-[5-amino-1-(5-phospho-beta-D-ribosyl)imidazole-4-carboxamido]succinate = 5-amino-1-(5-phospho-beta-D-ribosyl)imidazole-4-carboxamide + fumarate [RHEA:23920]

Sub-pathway: N(1)-(5-phospho-D-ribosyl)glycinamide from 5-phospho-alpha-D-ribose 1-diphosphate
Step 1 of 2: amidophosphoribosyltransferase (EC 2.4.2.14). Genes: MHI_LOCUS116026 (A0A6V7GVB4)
  5-phospho-beta-D-ribosylamine + L-glutamate + diphosphate = 5-phospho-alpha-D-ribose 1-diphosphate + L-glutamine + H2O [RHEA:14905]

Not placed at a step:
Other members. Genes: MHI_LOCUS116005 (A0A6V7GVS6)
